One subsystem of Gut microbiome atlas model msp_0348, a genome-scale metabolic model of unclassified Catabacter (metagenomic species pangenome msp_0348): 3 reactions.
The model file names no subsystems; reactions are grouped by the subsystem or pathway that their identifiers have in BiGG, VMH, KEGG or MetaCyc, so a group may be only a fragment of its pathway.

1. (S)-3-Hydroxy-3-methylglutaryl-CoA acetoacetate-lyase, EC 4.1.3.4
   HMG-CoA <-> Acetyl-CoA + Acetoacetate  (cytosol)

2. Succinyl-CoA:3-oxo-acid CoA-transferase, EC 2.8.3.5
   Succinyl-CoA + Acetoacetate <-> Succinate + Acetoacetyl-CoA  (cytosol)

3. (R)-3-Hydroxybutanoate:NAD+ oxidoreductase, EC 1.1.1.30
   NAD + (R)-3-Hydroxybutanoate <-> NADH + H+ + Acetoacetate  (cytosol)

Subsystem: Synthesis and degradation of ketone bodies